Purine metabolism - Diaphorobacter ruginosibacter
KEGG pathway drg00230
Organism: Diaphorobacter ruginosibacter (Prokaryotes > Bacteria > Betaproteobacteria > Diaphorobacter)
Derived from the reference map by orthology, which does not show that the pathway is active here.
Only part of this genome's gene assignments is listed here.
Class: Metabolism > Nucleotide metabolism

Adenine ribonucleotide degradation, AMP => Urate (module M00958, complete in this genome)
Step 1: AMP => IMP. Reaction R00181.
Step 2: IMP => Inosine. IMP + H2O <=> Inosine + Orthophosphate (R01126, EC 3.1.3.5). Catalysed by 5'-nucleotidase: H9K76_03465; 5'/3'-nucleotidase: surE (H9K76_16770); 5'-nucleotidase / UDP-sugar diphosphatase: H9K76_03595.
Step 3: From the substrate of step 1: AMP => Adenosine. AMP + H2O <=> Adenosine + Orthophosphate (R00183, EC 3.1.3.5). Catalysed by 5'-nucleotidase: H9K76_03465; 5'/3'-nucleotidase: surE; 5'-nucleotidase / UDP-sugar diphosphatase: H9K76_03595.
Step 4: Adenosine => Inosine. Adenosine + H2O <=> Inosine + Ammonia (R01560, EC 3.5.4.4). Catalysed by purine-nucleoside/S-methyl-5'-thioadenosine phosphorylase / adenosine deaminase: pgeF (H9K76_11305).
Step 5: Inosine <=> Hypoxanthine. Inosine + Orthophosphate <=> Hypoxanthine + alpha-D-Ribose 1-phosphate (R01863, EC 2.4.2.1). Catalysed by purine-nucleoside/S-methyl-5'-thioadenosine phosphorylase / adenosine deaminase: pgeF; purine/pyrimidine-nucleoside phosphorylase: H9K76_13220.
Step 6: Hypoxanthine => Xanthine. Hypoxanthine + NAD+ + H2O <=> Xanthine + NADH + H+ (R01768, EC 1.17.1.4). Catalysed by xanthine dehydrogenase small subunit: xdhA (H9K76_06085), xdhA (H9K76_11875); xanthine dehydrogenase large subunit: xdhB (H9K76_06080), xdhB (H9K76_11880).
Step 7: Xanthine => Urate. Xanthine + NAD+ + H2O <=> Urate + NADH + H+ (R02103, EC 1.17.1.4). Catalysed by xanthine dehydrogenase small subunit: xdhA; xanthine dehydrogenase large subunit: xdhB.

Guanine ribonucleotide biosynthesis, IMP => GDP,GTP (module M00050, complete in this genome)
Step 1: IMP => Xanthosine 5'-phosphate. IMP + NAD+ + H2O <=> Xanthosine 5'-phosphate + NADH + H+ (R01130, EC 1.1.1.205). Catalysed by IMP dehydrogenase: guaB (H9K76_14665).
Step 2: Xanthosine 5'-phosphate => GMP. ATP + Xanthosine 5'-phosphate + Ammonia <=> AMP + Diphosphate + GMP (R01230, EC 6.3.5.2). Catalysed by GMP synthase (glutamine-hydrolysing): guaA (H9K76_14650). Alternatively: ATP + Xanthosine 5'-phosphate + L-Glutamine + H2O <=> AMP + Diphosphate + GMP + L-Glutamate (R01231, EC 6.3.5.2). Catalysed by GMP synthase (glutamine-hydrolysing): guaA.
Step 3: GMP <=> GDP. ATP + GMP <=> ADP + GDP (R00332, EC 2.7.4.8). Catalysed by guanylate kinase: gmk (H9K76_05445).
Step 4: GDP <=> GTP. ATP + GDP <=> ADP + GTP (R00330, EC 2.7.4.6). Catalysed by nucleoside-diphosphate kinase: ndk (H9K76_16740).

Deoxyribonucleotide biosynthesis, ADP/GDP/CDP/UDP => dATP/dGTP/dCTP/dUTP (module M00053, complete in this genome)
Step 1: ADP => dADP. dADP + Thioredoxin disulfide + H2O <=> Thioredoxin + ADP (R02017, EC 1.17.4.1). Catalysed by ribonucleoside-diphosphate reductase alpha chain: H9K76_02130, H9K76_19515; ribonucleoside-diphosphate reductase beta chain: H9K76_19520.
Step 2: dADP <=> dATP. ATP + dADP <=> ADP + dATP (R01137, EC 2.7.4.6). Catalysed by nucleoside-diphosphate kinase: ndk.
Step 3: New starting compound: GDP => dGDP. dGDP + Thioredoxin disulfide + H2O <=> GDP + Thioredoxin (R02019, EC 1.17.4.1). Catalysed by ribonucleoside-diphosphate reductase alpha chain: H9K76_02130, H9K76_19515; ribonucleoside-diphosphate reductase beta chain: H9K76_19520.
Step 4: dGDP <=> dGTP. ATP + dGDP <=> ADP + dGTP (R01857, EC 2.7.4.6). Catalysed by nucleoside-diphosphate kinase: ndk.
Step 5: New starting compound: CDP => dCDP. dCDP + Thioredoxin disulfide + H2O <=> Thioredoxin + CDP (R02024, EC 1.17.4.1). Catalysed by ribonucleoside-diphosphate reductase alpha chain: H9K76_02130, H9K76_19515; ribonucleoside-diphosphate reductase beta chain: H9K76_19520.
Step 6: dCDP => dCTP. ATP + dCDP <=> ADP + dCTP (R02326, EC 2.7.4.6). Catalysed by nucleoside-diphosphate kinase: ndk.
Step 7: New starting compound: UDP => dUDP. dUDP + Thioredoxin disulfide + H2O <=> Thioredoxin + UDP (R02018, EC 1.17.4.1). Catalysed by ribonucleoside-diphosphate reductase alpha chain: H9K76_02130, H9K76_19515; ribonucleoside-diphosphate reductase beta chain: H9K76_19520.
Step 8: dUDP => dUTP. ATP + dUDP <=> ADP + dUTP (R02331, EC 2.7.4.6). Catalysed by nucleoside-diphosphate kinase: ndk.

Guanine ribonucleotide degradation, GMP => Urate (module M00959, complete in this genome)
Step 1: GMP => Guanosine. GMP + H2O <=> Guanosine + Orthophosphate (R01227, EC 3.1.3.5). Catalysed by 5'-nucleotidase: H9K76_03465; 5'/3'-nucleotidase: surE; 5'-nucleotidase / UDP-sugar diphosphatase: H9K76_03595.
Step 2: Guanosine <=> Guanine. Guanosine + Orthophosphate <=> Guanine + alpha-D-Ribose 1-phosphate (R02147, EC 2.4.2.1). Catalysed by purine-nucleoside/S-methyl-5'-thioadenosine phosphorylase / adenosine deaminase: pgeF; purine/pyrimidine-nucleoside phosphorylase: H9K76_13220.
Step 3: Guanine => Xanthine. Guanine + H2O <=> Xanthine + Ammonia (R01676, EC 3.5.4.3). Catalysed by guanine deaminase: guaD (H9K76_16890).
Step 4: Xanthine => Urate. Reaction R02103 (xdhA, xdhB), as in step 7 of module M00958.

Adenine ribonucleotide biosynthesis, IMP => ADP,ATP (module M00049, complete in this genome)
Step 1: IMP => N6-(1,2-Dicarboxyethyl)-AMP. Reaction R01135.
Step 2: N6-(1,2-Dicarboxyethyl)-AMP => AMP. N6-(1,2-Dicarboxyethyl)-AMP <=> Fumarate + AMP (R01083, EC 4.3.2.2). Catalysed by adenylosuccinate lyase: purB (H9K76_21580).
Step 3: AMP <=> ADP. ATP + AMP <=> 2 ADP (R00127, EC 2.7.4.3). Catalysed by adenylate kinase: adk (H9K76_12185).
Step 4: ADP <=> ATP. ATP + NDP <=> ADP + Nucleoside triphosphate (R00331, EC 2.7.4.6). Catalysed by nucleoside-diphosphate kinase: ndk.

De novo purine biosynthesis, PRPP + glutamine => IMP (module M00048, partly present)
Step 1: 5-Phospho-alpha-D-ribose 1-diphosphate + L-Glutamine => 5-Phosphoribosylamine. 5-Phosphoribosylamine + Diphosphate + L-Glutamate <=> L-Glutamine + 5-Phospho-alpha-D-ribose 1-diphosphate + H2O (R01072, EC 2.4.2.14). Catalysed by amidophosphoribosyltransferase: purF (H9K76_13190).
Step 2: 5-Phosphoribosylamine => 5'-Phosphoribosylglycinamide. ATP + 5-Phosphoribosylamine + Glycine <=> ADP + Orthophosphate + 5'-Phosphoribosylglycinamide (R04144, EC 6.3.4.13). Catalysed by phosphoribosylamine---glycine ligase: purD (H9K76_10535).
Step 3: 5'-Phosphoribosylglycinamide => 5'-Phosphoribosyl-N-formylglycinamide. Reaction R04325 or R06974.
Step 4: 5'-Phosphoribosyl-N-formylglycinamide => 2-(Formamido)-N1-(5'-phosphoribosyl)acetamidine. ATP + 5'-Phosphoribosyl-N-formylglycinamide + L-Glutamine + H2O <=> ADP + Orthophosphate + 2-(Formamido)-N1-(5'-phosphoribosyl)acetamidine + L-Glutamate (R04463, EC 6.3.5.3). Catalysed by phosphoribosylformylglycinamidine synthase: purL (H9K76_12040).
Step 5: 2-(Formamido)-N1-(5'-phosphoribosyl)acetamidine => Aminoimidazole ribotide. Reaction R04208.
Step 6: Aminoimidazole ribotide => 5-Carboxyamino-1-(5-phospho-D-ribosyl)imidazole. Reaction R07404.
Step 7: 5-Carboxyamino-1-(5-phospho-D-ribosyl)imidazole <=> 1-(5-Phospho-D-ribosyl)-5-amino-4-imidazolecarboxylate (R07405, EC 5.4.99.18). Catalysed by 5-(carboxyamino)imidazole ribonucleotide mutase: purE (H9K76_22060).
Step 8: 1-(5-Phospho-D-ribosyl)-5-amino-4-imidazolecarboxylate <=> 1-(5'-Phosphoribosyl)-5-amino-4-(N-succinocarboxamide)-imidazole. Reaction R04591.
Step 9: 1-(5'-Phosphoribosyl)-5-amino-4-(N-succinocarboxamide)-imidazole <=> 1-(5'-Phosphoribosyl)-5-amino-4-imidazolecarboxamide. 1-(5'-Phosphoribosyl)-5-amino-4-(N-succinocarboxamide)-imidazole <=> Fumarate + 1-(5'-Phosphoribosyl)-5-amino-4-imidazolecarboxamide (R04559, EC 4.3.2.2). Catalysed by adenylosuccinate lyase: purB.
Step 10: 1-(5'-Phosphoribosyl)-5-amino-4-imidazolecarboxamide => 1-(5'-Phosphoribosyl)-5-formamido-4-imidazolecarboxamide. 10-Formyltetrahydrofolate + 1-(5'-Phosphoribosyl)-5-amino-4-imidazolecarboxamide <=> Tetrahydrofolate + 1-(5'-Phosphoribosyl)-5-formamido-4-imidazolecarboxamide (R04560, EC 2.1.2.3). Catalysed by phosphoribosylaminoimidazolecarboxamide formyltransferase / IMP cyclohydrolase: purH (H9K76_19290).
Step 11: 1-(5'-Phosphoribosyl)-5-formamido-4-imidazolecarboxamide <=> IMP. IMP + H2O <=> 1-(5'-Phosphoribosyl)-5-formamido-4-imidazolecarboxamide (R01127, EC 3.5.4.10). Catalysed by phosphoribosylaminoimidazolecarboxamide formyltransferase / IMP cyclohydrolase: purH.

Purine degradation, xanthine => urea (module M00546, partly present)
Step 1: Xanthine => Urate. Reaction R02103 (xdhA, xdhB), as in step 7 of module M00958.
Step 2: Urate => 5-Hydroxyisourate. Reaction R02106 or R09514.
Step 3: 5-Hydroxyisourate => 5-Hydroxy-2-oxo-4-ureido-2,5-dihydro-1H-imidazole-5-carboxylate. 5-Hydroxyisourate + H2O <=> 5-Hydroxy-2-oxo-4-ureido-2,5-dihydro-1H-imidazole-5-carboxylate (R06601, EC 3.5.2.17). Catalysed by 5-hydroxyisourate hydrolase: uraH (H9K76_16920), uraH (H9K76_19085).
Step 4: 5-Hydroxy-2-oxo-4-ureido-2,5-dihydro-1H-imidazole-5-carboxylate => (S)-Allantoin. 5-Hydroxy-2-oxo-4-ureido-2,5-dihydro-1H-imidazole-5-carboxylate <=> (S)-Allantoin + CO2 (R06604, EC 4.1.1.97). Catalysed by 2-oxo-4-hydroxy-4-carboxy-5-ureidoimidazoline decarboxylase: uraD (H9K76_19065).
Step 5: (S)-Allantoin <=> Allantoate. (S)-Allantoin + H2O <=> Allantoate (R02425, EC 3.5.2.5). Catalysed by allantoinase: puuE (H9K76_16930).
Step 6: Allantoate <=> Urea. Reaction R02422.

Further reactions
dAMP <=> dADP. ATP + dAMP <=> ADP + dADP (R01547, EC 2.7.4.3). Catalysed by adenylate kinase: adk.
dAMP <=> Deoxyadenosine. dAMP + H2O <=> Deoxyadenosine + Orthophosphate (R02088, EC 3.1.3.5). Catalysed by 5'-nucleotidase: H9K76_03465; 5'/3'-nucleotidase: surE; 5'-nucleotidase / UDP-sugar diphosphatase: H9K76_03595.
Adenosine <=> AMP. ATP + Adenosine <=> ADP + AMP (R00185, EC 2.7.1.20). Catalysed by adenosine kinase: H9K76_19530.
Adenosine <=> Adenine. Adenosine + Orthophosphate <=> Adenine + alpha-D-Ribose 1-phosphate (R01561, EC 2.4.2.1). Catalysed by purine-nucleoside/S-methyl-5'-thioadenosine phosphorylase / adenosine deaminase: pgeF; purine/pyrimidine-nucleoside phosphorylase: H9K76_13220.
Xanthosine 5'-phosphate => Xanthosine. Xanthosine 5'-phosphate + H2O <=> Xanthosine + Orthophosphate (R02719, EC 3.1.3.5). Catalysed by 5'-nucleotidase: H9K76_03465; 5'/3'-nucleotidase: surE; 5'-nucleotidase / UDP-sugar diphosphatase: H9K76_03595.
Xanthosine <=> Xanthine. Xanthosine + Orthophosphate <=> Xanthine + alpha-D-Ribose 1-phosphate (R02297, EC 2.4.2.1). Catalysed by purine/pyrimidine-nucleoside phosphorylase: H9K76_13220.
(S)-Allantoin <=> (R)(-)-Allantoin (R03925, EC 5.1.99.3). Catalysed by allantoin racemase: H9K76_15555.
Urea => HCO3- + Ammonia. Urea + 2 H2O <=> HCO3- + 2 Ammonia (R13420, EC 3.5.1.5). Catalysed by urease subunit alpha: ureC (H9K76_20630); urease subunit beta: H9K76_20625; urease subunit gamma: H9K76_20615.
GMP => IMP. IMP + Ammonia + NADP+ <=> GMP + NADPH + H+ (R01134, EC 1.7.1.7). Catalysed by GMP reductase: H9K76_03950.
dGTP => dGMP. dGTP + H2O <=> dGMP + Diphosphate (R01855, EC 3.6.1.-). Catalysed by XTP/dITP diphosphohydrolase: rdgB (H9K76_05420).
dGMP <=> Deoxyguanosine. dGMP + H2O <=> Deoxyguanosine + Orthophosphate (R01968, EC 3.1.3.5). Catalysed by 5'-nucleotidase: H9K76_03465; 5'/3'-nucleotidase: surE; 5'-nucleotidase / UDP-sugar diphosphatase: H9K76_03595.
dGMP <=> dGDP. ATP + dGMP <=> ADP + dGDP (R02090, EC 2.7.4.8). Catalysed by guanylate kinase: gmk.
N6-Succino-2-amino-2'-deoxyadenylate => dZMP. N6-Succino-2-amino-2'-deoxyadenylate <=> dZMP + Fumarate (R12851, EC 4.3.2.2). Catalysed by adenylosuccinate lyase: purB.
dZMP => dZDP. dZMP + ATP <=> dZDP + ADP (R12852, EC 2.7.4.8). Catalysed by guanylate kinase: gmk.
dZDP => dZTP. dZDP + ATP <=> dZTP + ADP (R12853, EC 2.7.4.6). Catalysed by nucleoside-diphosphate kinase: ndk.
IDP <=> ITP. ATP + IDP <=> ADP + ITP (R00722, EC 2.7.4.6). Catalysed by nucleoside-diphosphate kinase: ndk.
ITP => IMP. ITP + H2O <=> IMP + Diphosphate (R00720, EC 3.6.1.66). Catalysed by XTP/dITP diphosphohydrolase: rdgB.
XTP => Xanthosine 5'-phosphate. XTP + H2O <=> Xanthosine 5'-phosphate + Diphosphate (R02720, EC 3.6.1.66). Catalysed by XTP/dITP diphosphohydrolase: rdgB.
dIDP <=> dITP. ATP + dIDP <=> ADP + dITP (R03530, EC 2.7.4.6). Catalysed by nucleoside-diphosphate kinase: ndk.
dITP => 2'-Deoxyinosine 5'-phosphate. dITP + H2O <=> 2'-Deoxyinosine 5'-phosphate + Diphosphate (R03531, EC 3.6.1.66). Catalysed by XTP/dITP diphosphohydrolase: rdgB.
2',3'-Cyclic AMP => 3'-AMP. 2',3'-Cyclic AMP + H2O <=> 3'-AMP (R03537, EC 3.1.4.16). Catalysed by 2',3'-cyclic-nucleotide 2'-phosphodiesterase / 3'-nucleotidase: H9K76_18305.
3'-AMP => Adenosine. 3'-AMP + H2O <=> Adenosine + Orthophosphate (R01562, EC 3.1.3.6). Catalysed by 2',3'-cyclic-nucleotide 2'-phosphodiesterase / 3'-nucleotidase: H9K76_18305; 5'/3'-nucleotidase: surE.
2',3'-Cyclic GMP => Guanosine 3'-phosphate. 2',3'-Cyclic GMP + H2O <=> Guanosine 3'-phosphate (R05135, EC 3.1.4.16). Catalysed by 2',3'-cyclic-nucleotide 2'-phosphodiesterase / 3'-nucleotidase: H9K76_18305.
Guanosine 3'-phosphate => Guanosine. Guanosine 3'-phosphate + H2O <=> Guanosine + Orthophosphate (R02148, EC 3.1.3.6). Catalysed by 2',3'-cyclic-nucleotide 2'-phosphodiesterase / 3'-nucleotidase: H9K76_18305; 5'/3'-nucleotidase: surE.
Sulfate => Adenylyl sulfate. ATP + Sulfate <=> Diphosphate + Adenylyl sulfate (R00529, EC 2.7.7.4). Catalysed by sulfate adenylyltransferase subunit 1: H9K76_12525; sulfate adenylyltransferase subunit 2: cysD (H9K76_12520).

Modules complete in this genome
Adenine ribonucleotide biosynthesis, IMP => ADP,ATP (M00049)
Guanine ribonucleotide biosynthesis, IMP => GDP,GTP (M00050)
Deoxyribonucleotide biosynthesis, ADP/GDP/CDP/UDP => dATP/dGTP/dCTP/dUTP (M00053)
Guanine ribonucleotide degradation, GMP => Urate (M00959)
Adenine ribonucleotide degradation, AMP => Urate (M00958)
